Galactose metabolism in Paraburkholderia fungorum
Subsystem of Paraburkholderia_fungorum_MAG_01_testmultiplegenomes (TheMEMOLab/SalmonMicrobialGenomeAtlas_SMGA), a genome-scale metabolic model of Paraburkholderia fungorum. It holds 7 reactions and 7 genes.
The model file names no subsystems; reactions are grouped by the subsystem or pathway that their identifiers have in BiGG, VMH, KEGG or MetaCyc, so a group may be only a fragment of its pathway.

1. UDP glucose 4 epimerase, EC 5.1.3.2
   UDPglucose ⇌ UDPgalactose  (cytosol)
   Genes: Paraburkholderia_fungorum_MAG_01__testmultiplegenomes.RAST.CDS.2295

2. D Galactose oxygen 6 oxidoreductase, EC 1.1.3.9
   H2O + O2 + D-Galactose → H+ + Hydrogen peroxide + D-Galactonate  (cytosol)
   Genes: Paraburkholderia_fungorum_MAG_01__testmultiplegenomes.RAST.CDS.2266

3. D Galactonate hydro lyase, EC 4.2.1.6
   D-Galactonate → H2O + 2-Dehydro-3-deoxy-D-galactonate  (cytosol)
   Genes: Paraburkholderia_fungorum_MAG_01__testmultiplegenomes.RAST.CDS.2147

4. ATP 2 dehydro 3 deoxy galactonokinase, EC 2.7.1.178, 2.7.1.58
   ATP + 2-Dehydro-3-deoxy-D-galactonate → H+ + ADP + 2-Dehydro-3-deoxy-D-galactonate 6-phosphate  (cytosol)
   Genes: Paraburkholderia_fungorum_MAG_01__testmultiplegenomes.RAST.CDS.2031

5. 2 dehydro 3 deoxy D galactonate 6 phosphate D glyceraldehyde 3 phosphate lyase pyruvate forming, EC 4.1.2.21, 4.1.2.55
   2-Dehydro-3-deoxy-D-galactonate 6-phosphate ⇌ Pyruvate + Glyceraldehyde 3-phosphate  (cytosol)
   Genes: Paraburkholderia_fungorum_MAG_01__testmultiplegenomes.RAST.CDS.2032

6. N acetyl D galactosamine 6 phosphate amidohydrolase, EC 3.5.1.25
   H2O + N Acetyl D galactosamine 6 phosphate C8H16NO9P ⇌ Acetate + D Galactosamine 6 phosphate C6H14NO8P  (cytosol)
   Genes: Paraburkholderia_fungorum_MAG_01__testmultiplegenomes.RAST.CDS.2350

7. Protein Npai phosphohistidine sugar Npai phosphotransferase, EC 2.7.1.69
   Galactitol + nprsphis ⇌ Galactitol 1-phosphate + phis  (cytosol)
   Genes: Paraburkholderia_fungorum_MAG_01__testmultiplegenomes.RAST.CDS.2382

Genes: Paraburkholderia_fungorum_MAG_01__testmultiplegenomes.RAST.CDS.2295, Paraburkholderia_fungorum_MAG_01__testmultiplegenomes.RAST.CDS.2032, Paraburkholderia_fungorum_MAG_01__testmultiplegenomes.RAST.CDS.2266, Paraburkholderia_fungorum_MAG_01__testmultiplegenomes.RAST.CDS.2147, Paraburkholderia_fungorum_MAG_01__testmultiplegenomes.RAST.CDS.2031, Paraburkholderia_fungorum_MAG_01__testmultiplegenomes.RAST.CDS.2350, Paraburkholderia_fungorum_MAG_01__testmultiplegenomes.RAST.CDS.2382